L-threonine degradation via oxydo-reductase pathway in Burkholderia cenocepacia J2315

Class: Amino-acid degradation. Proteins placed by automatic annotation (unreviewed entries).

Sub-pathway: glycine from L-threonine
Step 2 of 2: glycine C-acetyltransferase (EC 2.3.1.29). Genes: kbl (BCAM0010, B4EFZ6)
  glycine + acetyl-CoA = (2S)-2-amino-3-oxobutanoate + CoA [RHEA:20736]
